Organism: Oryza barthii
Source: PlantRegMap (part 1 of 7)
Method: promoter scan with the factor's binding motif, no further support

Genes with the motif in their promoter (12685):
badh1, COQ3, CYN, CYP-1, EFTS, EIF6, EPlOBAG00000000008, EPlOBAG00000000013, EPlOBAG00000000014, EPlOBAG00000000022, EPlOBAG00000000024, EPlOBAG00000000026, EPlOBAG00000000027, EPlOBAG00000000029, EPlOBAG00000000039, EPlOBAG00000000042, EPlOBAG00000000043, EPlOBAG00000000044, EPlOBAG00000000052, EPlOBAG00000000054, EPlOBAG00000000055, EPlOBAG00000000058, EPlOBAG00000000068, EPlOBAG00000000069, EPlOBAG00000000071,
EPlOBAG00000000072, EPlOBAG00000000073, EPlOBAG00000000074, EPlOBAG00000000076, EPlOBAG00000000077, EPlOBAG00000000078, EPlOBAG00000000091, EPlOBAG00000000092, EPlOBAG00000000094, EPlOBAG00000000099, EPlOBAG00000000100, EPlOBAG00000000103, EPlOBAG00000000106, EPlOBAG00000000107, EPlOBAG00000000112, EPlOBAG00000000114, EPlOBAG00000000117, EPlOBAG00000000118, EPlOBAG00000000119, EPlOBAG00000000133, EPlOBAG00000000136, EPlOBAG00000000148, EPlOBAG00000000155, EPlOBAG00000000156, EPlOBAG00000000157,
EPlOBAG00000000158, EPlOBAG00000000159, EPlOBAG00000000160, EPlOBAG00000000161, EPlOBAG00000000163, EPlOBAG00000000164, EPlOBAG00000000170, EPlOBAG00000000171, EPlOBAG00000000174, EPlOBAG00000000175, EPlOBAG00000000176, EPlOBAG00000000177, EPlOBAG00000000178, EPlOBAG00000000179, EPlOBAG00000000180, EPlOBAG00000000181, EPlOBAG00000000182, EPlOBAG00000000183, EPlOBAG00000000185, EPlOBAG00000000186, EPlOBAG00000000187, EPlOBAG00000000188, EPlOBAG00000000189, EPlOBAG00000000190, EPlOBAG00000000191,
EPlOBAG00000000192, EPlOBAG00000000193, EPlOBAG00000000194, EPlOBAG00000000196, EPlOBAG00000000197, EPlOBAG00000000199, EPlOBAG00000000200, EPlOBAG00000000202, EPlOBAG00000000210, EPlOBAG00000000211, EPlOBAG00000000212, EPlOBAG00000000214, EPlOBAG00000000215, EPlOBAG00000000217, EPlOBAG00000000220, EPlOBAG00000000233, EPlOBAG00000000244, EPlOBAG00000000247, EPlOBAG00000000261, EPlOBAG00000000263, EPlOBAG00000000306, EPlOBAG00000000311, EPlOBAG00000000314, EPlOBAG00000000317, EPlOBAG00000000318,
EPlOBAG00000000321, EPlOBAG00000000325, EPlOBAG00000000327, EPlOBAG00000000335, EPlOBAG00000000343, EPlOBAG00000000345, EPlOBAG00000000349, EPlOBAG00000000350, EPlOBAG00000000353, EPlOBAG00000000359, EPlOBAG00000000363, EPlOBAG00000000370, EPlOBAG00000000371, EPlOBAG00000000378, EPlOBAG00000000383, EPlOBAG00000000403, EPlOBAG00000000404, EPlOBAG00000000406, EPlOBAG00000000408, EPlOBAG00000000411, EPlOBAG00000000416, EPlOBAG00000000417, EPlOBAG00000000420, EPlOBAG00000000423, EPlOBAG00000000426,
EPlOBAG00000000430, EPlOBAG00000000433, EPlOBAG00000000435, EPlOBAG00000000439, EPlOBAG00000000440, EPlOBAG00000000443, EPlOBAG00000000446, EPlOBAG00000000451, EPlOBAG00000000452, EPlOBAG00000000454, EPlOBAG00000000463, EPlOBAG00000000467, EPlOBAG00000000471, EPlOBAG00000000472, EPlOBAG00000000473, EPlOBAG00000000476, EPlOBAG00000000479, EPlOBAG00000000482, EPlOBAG00000000483, EPlOBAG00000000487, EPlOBAG00000000491, EPlOBAG00000000492, EPlOBAG00000000494, EPlOBAG00000000495, EPlOBAG00000000497,
EPlOBAG00000000498, EPlOBAG00000000499, EPlOBAG00000000500, EPlOBAG00000000503, EPlOBAG00000000508, EPlOBAG00000000510, EPlOBAG00000000511, EPlOBAG00000000525, EPlOBAG00000000526, EPlOBAG00000000529, EPlOBAG00000000531, EPlOBAG00000000532, EPlOBAG00000000535, EPlOBAG00000000566, EPlOBAG00000000574, EPlOBAG00000000593, EPlOBAG00000000595, EPlOBAG00000000599, EPlOBAG00000000618, EPlOBAG00000000619, EPlOBAG00000000622, EPlOBAG00000000624, EPlOBAG00000000626, EPlOBAG00000000627, EPlOBAG00000000628,
EPlOBAG00000000629, EPlOBAG00000000631, EPlOBAG00000000632, EPlOBAG00000000635, EPlOBAG00000000636, EPlOBAG00000000637, EPlOBAG00000000642, EPlOBAG00000000645, EPlOBAG00000000646, EPlOBAG00000000650, EPlOBAG00000000653, EPlOBAG00000000658, EPlOBAG00000000659, EPlOBAG00000000660, EPlOBAG00000000662, EPlOBAG00000000666, EPlOBAG00000000672, EPlOBAG00000000673, EPlOBAG00000000678, EPlOBAG00000000680, EPlOBAG00000000683, EPlOBAG00000000685, EPlOBAG00000000687, EPlOBAG00000000699, EPlOBAG00000000707,
EPlOBAG00000000709, EPlOBAG00000000711, EPlOBAG00000000732, EPlOBAG00000000734, EPlOBAG00000000746, EPlOBAG00000000749, EPlOBAG00000000750, EPlOBAG00000000751, EPlOBAG00000000776, EPlOBAG00000000784, EPlOBAG00000000789, EPlOBAG00000000810, EPlOBAG00000000814, EPlOBAG00000000820, EPlOBAG00000000828, EPlOBAG00000000840, EPlOBAG00000000847, EPlOBAG00000000848, EPlOBAG00000000849, EPlOBAG00000000850, EPlOBAG00000000869, EPlOBAG00000000870, EPlOBAG00000000874, EPlOBAG00000000877, EPlOBAG00000000883,
EPlOBAG00000000889, EPlOBAG00000000890, EPlOBAG00000000892, EPlOBAG00000000896, EPlOBAG00000000924, EPlOBAG00000000925, EPlOBAG00000000928, EPlOBAG00000000929, EPlOBAG00000000940, EPlOBAG00000000944, EPlOBAG00000000948, EPlOBAG00000000949, EPlOBAG00000000950, EPlOBAG00000000954, EPlOBAG00000000957, EPlOBAG00000000965, EPlOBAG00000000973, EPlOBAG00000000976, EPlOBAG00000000977, EPlOBAG00000000983, EPlOBAG00000000987, EPlOBAG00000000990, EPlOBAG00000000996, EPlOBAG00000001005, EPlOBAG00000001008,
EPlOBAG00000001009, EPlOBAG00000001010, EPlOBAG00000001018, EPlOBAG00000001019, EPlOBAG00000001027, EPlOBAG00000001028, EPlOBAG00000001038, EPlOBAG00000001044, EPlOBAG00000001046, EPlOBAG00000001047, EPlOBAG00000001048, EPlOBAG00000001049, EPlOBAG00000001050, EPlOBAG00000001052, EPlOBAG00000001053, EPlOBAG00000001054, EPlOBAG00000001055, EPlOBAG00000001056, EPlOBAG00000001062, EPlOBAG00000001066, EPlOBAG00000001068, EPlOBAG00000001069, EPlOBAG00000001073, EPlOBAG00000001079, EPlOBAG00000001080,
EPlOBAG00000001091, EPlOBAG00000001094, EPlOBAG00000001095, EPlOBAG00000001100, EPlOBAG00000001104, EPlOBAG00000001106, EPlOBAG00000001111, EPlOBAG00000001112, EPlOBAG00000001115, EPlOBAG00000001126, EPlOBAG00000001130, EPlOBAG00000001138, EPlOBAG00000001140, EPlOBAG00000001148, EPlOBAG00000001156, EPlOBAG00000001157, EPlOBAG00000001160, EPlOBAG00000001161, EPlOBAG00000001167, EPlOBAG00000001170, EPlOBAG00000001175, EPlOBAG00000001176, EPlOBAG00000001183, EPlOBAG00000001190, EPlOBAG00000001191,
EPlOBAG00000001193, EPlOBAG00000001195, EPlOBAG00000001200, EPlOBAG00000001201, EPlOBAG00000001208, EPlOBAG00000001211, EPlOBAG00000001212, EPlOBAG00000001215, EPlOBAG00000001216, EPlOBAG00000001218, EPlOBAG00000001219, EPlOBAG00000001224, EPlOBAG00000001231, EPlOBAG00000001232, EPlOBAG00000001236, EPlOBAG00000001238, EPlOBAG00000001243, EPlOBAG00000001244, EPlOBAG00000001247, EPlOBAG00000001249, EPlOBAG00000001250, EPlOBAG00000001252, EPlOBAG00000001254, EPlOBAG00000001255, EPlOBAG00000001261,
EPlOBAG00000001263, EPlOBAG00000001268, EPlOBAG00000001273, EPlOBAG00000001285, EPlOBAG00000001286, EPlOBAG00000001287, EPlOBAG00000001288, EPlOBAG00000001296, EPlOBAG00000001300, EPlOBAG00000001322, EPlOBAG00000001344, EPlOBAG00000001346, EPlOBAG00000001357, EPlOBAG00000001359, EPlOBAG00000001362, EPlOBAG00000001367, EPlOBAG00000001375, EPlOBAG00000001377, EPlOBAG00000001383, EPlOBAG00000001384, EPlOBAG00000001385, EPlOBAG00000001392, EPlOBAG00000001398, EPlOBAG00000001401, EPlOBAG00000001405,
EPlOBAG00000001407, EPlOBAG00000001409, EPlOBAG00000001416, EPlOBAG00000001417, EPlOBAG00000001422, EPlOBAG00000001423, EPlOBAG00000001426, EPlOBAG00000001427, EPlOBAG00000001430, EPlOBAG00000001431, EPlOBAG00000001433, EPlOBAG00000001441, EPlOBAG00000001447, EPlOBAG00000001449, EPlOBAG00000001450, EPlOBAG00000001453, EPlOBAG00000001458, EPlOBAG00000001464, EPlOBAG00000001490, EPlOBAG00000001497, EPlOBAG00000001498, EPlOBAG00000001499, EPlOBAG00000001503, EPlOBAG00000001504, EPlOBAG00000001506,
EPlOBAG00000001514, EPlOBAG00000001516, EPlOBAG00000001517, EPlOBAG00000001518, EPlOBAG00000001521, EPlOBAG00000001522, EPlOBAG00000001525, EPlOBAG00000001529, EPlOBAG00000001534, EPlOBAG00000001539, EPlOBAG00000001544, EPlOBAG00000001680, EPlOBAG00000001735, EPlOBAG00000001862, EPlOBAG00000001867, EPlOBAG00000001871, EPlOBAG00000001873, EPlOBAG00000001878, EPlOBAG00000001879, EPlOBAG00000001880, EPlOBAG00000001882, EPlOBAG00000001886, EPlOBAG00000001887, EPlOBAG00000001896, EPlOBAG00000001899,
EPlOBAG00000001915, EPlOBAG00000001917, EPlOBAG00000001919, EPlOBAG00000001925, EPlOBAG00000001927, EPlOBAG00000001928, EPlOBAG00000001930, EPlOBAG00000001934, EPlOBAG00000001938, EPlOBAG00000001939, EPlOBAG00000001950, EPlOBAG00000001951, EPlOBAG00000001953, EPlOBAG00000001954, EPlOBAG00000001955, EPlOBAG00000001962, EPlOBAG00000001964, EPlOBAG00000001969, EPlOBAG00000001971, EPlOBAG00000001972, EPlOBAG00000001975, EPlOBAG00000001976, EPlOBAG00000001977, EPlOBAG00000001978, EPlOBAG00000001979,
EPlOBAG00000001980, EPlOBAG00000001983, EPlOBAG00000001985, EPlOBAG00000001989, EPlOBAG00000001993, EPlOBAG00000001994, EPlOBAG00000002009, EPlOBAG00000002050, EPlOBAG00000002057, EPlOBAG00000002059, EPlOBAG00000002061, EPlOBAG00000002064, EPlOBAG00000002065, EPlOBAG00000002070, EPlOBAG00000002075, EPlOBAG00000002078, EPlOBAG00000002081, EPlOBAG00000002083, EPlOBAG00000002094, EPlOBAG00000002097, EPlOBAG00000002101, EPlOBAG00000002108, EPlOBAG00000002110, EPlOBAG00000002112, EPlOBAG00000002115,
EPlOBAG00000002123, EPlOBAG00000002127, EPlOBAG00000002130, EPlOBAG00000002133, EPlOBAG00000002134, EPlOBAG00000002135, EPlOBAG00000002136, EPlOBAG00000002146, EPlOBAG00000002147, EPlOBAG00000002151, EPlOBAG00000002157, EPlOBAG00000002163, EPlOBAG00000002165, EPlOBAG00000002167, EPlOBAG00000002171, EPlOBAG00000002174, EPlOBAG00000002175, EPlOBAG00000002176, EPlOBAG00000002177, EPlOBAG00000002178, EPlOBAG00000002182, EPlOBAG00000002183, EPlOBAG00000002185, EPlOBAG00000002186, EPlOBAG00000002187,
EPlOBAG00000002194, EPlOBAG00000002195, EPlOBAG00000002203, EPlOBAG00000002204, EPlOBAG00000002206, EPlOBAG00000002207, EPlOBAG00000002211, EPlOBAG00000002213, EPlOBAG00000002214, EPlOBAG00000002215, EPlOBAG00000002219, EPlOBAG00000002220, EPlOBAG00000002221, EPlOBAG00000002222, EPlOBAG00000002224, EPlOBAG00000002234, EPlOBAG00000002243, EPlOBAG00000002248, EPlOBAG00000002250, EPlOBAG00000002253, EPlOBAG00000002254, EPlOBAG00000002255, EPlOBAG00000002257, EPlOBAG00000002259, EPlOBAG00000002266,
EPlOBAG00000002267, EPlOBAG00000002268, EPlOBAG00000002269, EPlOBAG00000002271, EPlOBAG00000002272, EPlOBAG00000002273, EPlOBAG00000002274, EPlOBAG00000002275, EPlOBAG00000002276, EPlOBAG00000002277, EPlOBAG00000002280, EPlOBAG00000002281, EPlOBAG00000002283, EPlOBAG00000002288, EPlOBAG00000002290, EPlOBAG00000002296, EPlOBAG00000002298, EPlOBAG00000002301, EPlOBAG00000002304, EPlOBAG00000002308, EPlOBAG00000002310, EPlOBAG00000002312, EPlOBAG00000002313, EPlOBAG00000002315, EPlOBAG00000002316,
EPlOBAG00000002317, EPlOBAG00000002325, EPlOBAG00000002326, EPlOBAG00000002328, EPlOBAG00000002331, EPlOBAG00000002341, EPlOBAG00000002343, EPlOBAG00000002344, EPlOBAG00000002345, EPlOBAG00000002347, EPlOBAG00000002348, EPlOBAG00000002351, EPlOBAG00000002353, EPlOBAG00000002354, EPlOBAG00000002355, EPlOBAG00000002359, EPlOBAG00000002360, EPlOBAG00000002364, EPlOBAG00000002365, EPlOBAG00000002366, EPlOBAG00000002369, EPlOBAG00000002370, EPlOBAG00000002380, EPlOBAG00000002382, EPlOBAG00000002384,
EPlOBAG00000002385, EPlOBAG00000002387, EPlOBAG00000002388, EPlOBAG00000002392, EPlOBAG00000002393, EPlOBAG00000002394, EPlOBAG00000002404, EPlOBAG00000002405, EPlOBAG00000002406, EPlOBAG00000002413, EPlOBAG00000002417, EPlOBAG00000002426, EPlOBAG00000002430, EPlOBAG00000002432, EPlOBAG00000002433, EPlOBAG00000002435, EPlOBAG00000002437, EPlOBAG00000002438, EPlOBAG00000002439, EPlOBAG00000002445, EPlOBAG00000002451, EPlOBAG00000002461, EPlOBAG00000002463, EPlOBAG00000002464, EPlOBAG00000002465,
EPlOBAG00000002467, EPlOBAG00000002468, EPlOBAG00000002473, EPlOBAG00000002476, EPlOBAG00000002481, EPlOBAG00000002482, EPlOBAG00000002486, EPlOBAG00000002489, EPlOBAG00000002490, EPlOBAG00000002491, EPlOBAG00000002494, EPlOBAG00000002497, EPlOBAG00000002501, EPlOBAG00000002504, EPlOBAG00000002507, EPlOBAG00000002510, EPlOBAG00000002514, EPlOBAG00000002524, EPlOBAG00000002526, EPlOBAG00000002530, EPlOBAG00000002533, EPlOBAG00000002534, EPlOBAG00000002535, EPlOBAG00000002536, EPlOBAG00000002539,
EPlOBAG00000002545, EPlOBAG00000002547, EPlOBAG00000002548, EPlOBAG00000002553, EPlOBAG00000002555, EPlOBAG00000002556, EPlOBAG00000002559, EPlOBAG00000002563, EPlOBAG00000002564, EPlOBAG00000002565, EPlOBAG00000002567, EPlOBAG00000002568, EPlOBAG00000002571, EPlOBAG00000002572, EPlOBAG00000002575, EPlOBAG00000002576, EPlOBAG00000002577, EPlOBAG00000002578, EPlOBAG00000002579, EPlOBAG00000002584, EPlOBAG00000002586, EPlOBAG00000002587, EPlOBAG00000002592, EPlOBAG00000002599, EPlOBAG00000002600,
EPlOBAG00000002601, EPlOBAG00000002602, EPlOBAG00000002606, EPlOBAG00000002608, EPlOBAG00000002610, EPlOBAG00000002612, EPlOBAG00000002614, EPlOBAG00000002622, EPlOBAG00000002627, EPlOBAG00000002631, EPlOBAG00000002634, EPlOBAG00000002638, EPlOBAG00000002641, EPlOBAG00000002644, EPlOBAG00000002646, EPlOBAG00000002647, EPlOBAG00000002657, EPlOBAG00000002659, EPlOBAG00000002660, EPlOBAG00000002663, EPlOBAG00000002666, EPlOBAG00000002667, EPlOBAG00000002669, EPlOBAG00000002670, EPlOBAG00000002672,
EPlOBAG00000002674, EPlOBAG00000002677, EPlOBAG00000002679, EPlOBAG00000002680, EPlOBAG00000002683, EPlOBAG00000002686, EPlOBAG00000002688, EPlOBAG00000002689, EPlOBAG00000002690, EPlOBAG00000002691, EPlOBAG00000002692, EPlOBAG00000002696, EPlOBAG00000002698, EPlOBAG00000002699, EPlOBAG00000002700, EPlOBAG00000002705, EPlOBAG00000002706, EPlOBAG00000002707, EPlOBAG00000002710, EPlOBAG00000002714, EPlOBAG00000002717, EPlOBAG00000002719, EPlOBAG00000002721, EPlOBAG00000002722, EPlOBAG00000002726,
EPlOBAG00000002730, EPlOBAG00000002733, EPlOBAG00000002735, EPlOBAG00000002740, EPlOBAG00000002745, EPlOBAG00000002746, EPlOBAG00000002751, EPlOBAG00000002753, EPlOBAG00000002755, EPlOBAG00000002757, EPlOBAG00000002759, EPlOBAG00000002762, EPlOBAG00000002763, EPlOBAG00000002766, EPlOBAG00000002767, EPlOBAG00000002768, EPlOBAG00000002776, EPlOBAG00000002777, EPlOBAG00000002779, EPlOBAG00000002780, EPlOBAG00000002781, EPlOBAG00000002784, EPlOBAG00000002785, EPlOBAG00000002786, EPlOBAG00000002788,
EPlOBAG00000002789, EPlOBAG00000002790, EPlOBAG00000002795, EPlOBAG00000002804, EPlOBAG00000002805, EPlOBAG00000002806, EPlOBAG00000002807, EPlOBAG00000002813, GATB, LSM1, LSM4, LSM5, LSM8, MED10, MED20, met5, MLO, NCS6, NRAMP1, NTH1, OBART01G00020, OBART01G00040, OBART01G00050, OBART01G00060, OBART01G00070,
OBART01G00080, OBART01G00100, OBART01G00110, OBART01G00130, OBART01G00150, OBART01G00160, OBART01G00180, OBART01G00200, OBART01G00210, OBART01G00220, OBART01G00250, OBART01G00280, OBART01G00290, OBART01G00300, OBART01G00320, OBART01G00340, OBART01G00380, OBART01G00410, OBART01G00430, OBART01G00490, OBART01G00500, OBART01G00510, OBART01G00530, OBART01G00540, OBART01G00590,
OBART01G00610, OBART01G00620, OBART01G00630, OBART01G00650, OBART01G00680, OBART01G00730, OBART01G00740, OBART01G00760, OBART01G00780, OBART01G00790, OBART01G00840, OBART01G00890, OBART01G00900, OBART01G00940, OBART01G00960, OBART01G00970, OBART01G00980, OBART01G01010, OBART01G01070, OBART01G01130, OBART01G01160, OBART01G01170, OBART01G01190, OBART01G01200, OBART01G01210,
OBART01G01220, OBART01G01230, OBART01G01280, OBART01G01310, OBART01G01320, OBART01G01330, OBART01G01350, OBART01G01360, OBART01G01380, OBART01G01410, OBART01G01450, OBART01G01460, OBART01G01510, OBART01G01520, OBART01G01600, OBART01G01670, OBART01G01700, OBART01G01710, OBART01G01730, OBART01G01750, OBART01G01780, OBART01G01790, OBART01G01830, OBART01G01840, OBART01G01870,
OBART01G01910, OBART01G01980, OBART01G01990, OBART01G02040, OBART01G02070, OBART01G02090, OBART01G02100, OBART01G02140, OBART01G02150, OBART01G02160, OBART01G02200, OBART01G02260, OBART01G02360, OBART01G02380, OBART01G02400, OBART01G02510, OBART01G02530, OBART01G02540, OBART01G02570, OBART01G02620, OBART01G02680, OBART01G02690, OBART01G02700, OBART01G02710, OBART01G02720,
OBART01G02750, OBART01G02800, OBART01G02810, OBART01G02820, OBART01G02870, OBART01G02930, OBART01G02960, OBART01G02990, OBART01G03010, OBART01G03020, OBART01G03030, OBART01G03050, OBART01G03080, OBART01G03100, OBART01G03110, OBART01G03120, OBART01G03130, OBART01G03150, OBART01G03210, OBART01G03250, OBART01G03280, OBART01G03290, OBART01G03300, OBART01G03390, OBART01G03480,
OBART01G03490, OBART01G03550, OBART01G03560, OBART01G03590, OBART01G03630, OBART01G03670, OBART01G03690, OBART01G03700, OBART01G03780, OBART01G03790, OBART01G03850, OBART01G03960, OBART01G04040, OBART01G04140, OBART01G04190, OBART01G04200, OBART01G04220, OBART01G04250, OBART01G04280, OBART01G04310, OBART01G04320, OBART01G04330, OBART01G04370, OBART01G04380, OBART01G04390,
OBART01G04400, OBART01G04410, OBART01G04420, OBART01G04430, OBART01G04440, OBART01G04480, OBART01G04500, OBART01G04520, OBART01G04530, OBART01G04540, OBART01G04580, OBART01G04600, OBART01G04610, OBART01G04620, OBART01G04640, OBART01G04660, OBART01G04680, OBART01G04690, OBART01G04720, OBART01G04790, OBART01G04800, OBART01G04820, OBART01G04860, OBART01G04870, OBART01G04980,
OBART01G05000, OBART01G05010, OBART01G05050, OBART01G05060, OBART01G05090, OBART01G05120, OBART01G05140, OBART01G05150, OBART01G05170, OBART01G05180, OBART01G05200, OBART01G05220, OBART01G05340, OBART01G05370, OBART01G05400, OBART01G05440, OBART01G05480, OBART01G05510, OBART01G05530, OBART01G05540, OBART01G05550, OBART01G05560, OBART01G05570, OBART01G05590, OBART01G05610,
OBART01G05660, OBART01G05680, OBART01G05690, OBART01G05710, OBART01G05720, OBART01G05840, OBART01G05880, OBART01G05900, OBART01G05920, OBART01G05940, OBART01G05950, OBART01G05960, OBART01G06000, OBART01G06010, OBART01G06050, OBART01G06060, OBART01G06080, OBART01G06100, OBART01G06110, OBART01G06130, OBART01G06180, OBART01G06210, OBART01G06220, OBART01G06230, OBART01G06240,
OBART01G06310, OBART01G06330, OBART01G06340, OBART01G06360, OBART01G06400, OBART01G06480, OBART01G06520, OBART01G06530, OBART01G06550, OBART01G06560, OBART01G06570, OBART01G06580, OBART01G06620, OBART01G06740, OBART01G06750, OBART01G06790, OBART01G06810, OBART01G06850, OBART01G06870, OBART01G06900, OBART01G06980, OBART01G06990, OBART01G07000, OBART01G07060, OBART01G07140,
OBART01G07160, OBART01G07180, OBART01G07230, OBART01G07260, OBART01G07280, OBART01G07290, OBART01G07350, OBART01G07370, OBART01G07400, OBART01G07510, OBART01G07520, OBART01G07550, OBART01G07620, OBART01G07650, OBART01G07700, OBART01G07760, OBART01G07770, OBART01G07790, OBART01G07830, OBART01G07900, OBART01G07960, OBART01G07980, OBART01G08050, OBART01G08060, OBART01G08070,
OBART01G08090, OBART01G08110, OBART01G08120, OBART01G08130, OBART01G08140, OBART01G08200, OBART01G08220, OBART01G08240, OBART01G08250, OBART01G08280, OBART01G08350, OBART01G08380, OBART01G08390, OBART01G08410, OBART01G08440, OBART01G08450, OBART01G08480, OBART01G08520, OBART01G08560, OBART01G08570, OBART01G08610, OBART01G08620, OBART01G08640, OBART01G08700, OBART01G08740,
OBART01G08770, OBART01G08780, OBART01G08790, OBART01G08800, OBART01G08830, OBART01G08840, OBART01G08860, OBART01G08930, OBART01G08990, OBART01G09000, OBART01G09020, OBART01G09040, OBART01G09090, OBART01G09100, OBART01G09160, OBART01G09200, OBART01G09240, OBART01G09260, OBART01G09290, OBART01G09400, OBART01G09430, OBART01G09460, OBART01G09470, OBART01G09480, OBART01G09500,
OBART01G09540, OBART01G09590, OBART01G09600, OBART01G09610, OBART01G09630, OBART01G09640, OBART01G09690, OBART01G09750, OBART01G09770, OBART01G09780, OBART01G09800, OBART01G09950, OBART01G09970, OBART01G09980, OBART01G09990, OBART01G10000, OBART01G10020, OBART01G10030, OBART01G10080, OBART01G10120, OBART01G10130, OBART01G10240, OBART01G10260, OBART01G10280, OBART01G10290,
OBART01G10300, OBART01G10350, OBART01G10360, OBART01G10380, OBART01G10400, OBART01G10410, OBART01G10420, OBART01G10460, OBART01G10530, OBART01G10560, OBART01G10570, OBART01G10580, OBART01G10600, OBART01G10640, OBART01G10650, OBART01G10660, OBART01G10680, OBART01G10730, OBART01G10760, OBART01G10770, OBART01G10820, OBART01G10830, OBART01G10880, OBART01G10940, OBART01G10950,
OBART01G10980, OBART01G11000, OBART01G11010, OBART01G11020, OBART01G11060, OBART01G11100, OBART01G11110, OBART01G11120, OBART01G11130, OBART01G11180, OBART01G11230, OBART01G11240, OBART01G11280, OBART01G11290, OBART01G11300, OBART01G11320, OBART01G11350, OBART01G11420, OBART01G11450, OBART01G11480, OBART01G11490, OBART01G11530, OBART01G11570, OBART01G11580, OBART01G11590,
OBART01G11600, OBART01G11610, OBART01G11620, OBART01G11630, OBART01G11640, OBART01G11660, OBART01G11690, OBART01G11700, OBART01G11720, OBART01G11740, OBART01G11750, OBART01G11780, OBART01G11790, OBART01G11800, OBART01G11820, OBART01G11890, OBART01G11970, OBART01G11990, OBART01G12040, OBART01G12060, OBART01G12070, OBART01G12080, OBART01G12100, OBART01G12190, OBART01G12200,
OBART01G12230, OBART01G12240, OBART01G12270, OBART01G12320, OBART01G12360, OBART01G12380, OBART01G12420, OBART01G12470, OBART01G12550, OBART01G12600, OBART01G12610, OBART01G12620, OBART01G12630, OBART01G12680, OBART01G12700, OBART01G12710, OBART01G12720, OBART01G12730, OBART01G12760, OBART01G12800, OBART01G12810, OBART01G12830, OBART01G12860, OBART01G13020, OBART01G13030,
OBART01G13040, OBART01G13050, OBART01G13100, OBART01G13140, OBART01G13170, OBART01G13190, OBART01G13210, OBART01G13250, OBART01G13270, OBART01G13280, OBART01G13290, OBART01G13350, OBART01G13360, OBART01G13400, OBART01G13460, OBART01G13470, OBART01G13480, OBART01G13520, OBART01G13560, OBART01G13590, OBART01G13600, OBART01G13610, OBART01G13660, OBART01G13700, OBART01G13770,
OBART01G13790, OBART01G13800, OBART01G13810, OBART01G13820, OBART01G13840, OBART01G13860, OBART01G13870, OBART01G13880, OBART01G13890, OBART01G13900, OBART01G13950, OBART01G13990, OBART01G14010, OBART01G14050, OBART01G14070, OBART01G14090, OBART01G14100, OBART01G14130, OBART01G14150, OBART01G14160, OBART01G14300, OBART01G14340, OBART01G14350, OBART01G14370, OBART01G14380,
OBART01G14490, OBART01G14510, OBART01G14540, OBART01G14670, OBART01G14700, OBART01G14710, OBART01G14750, OBART01G14770, OBART01G14780, OBART01G14810, OBART01G14860, OBART01G14900, OBART01G15000, OBART01G15030, OBART01G15060, OBART01G15070, OBART01G15110, OBART01G15170, OBART01G15190, OBART01G15220, OBART01G15250, OBART01G15260, OBART01G15270, OBART01G15280, OBART01G15300,
OBART01G15310, OBART01G15320, OBART01G15330, OBART01G15350, OBART01G15360, OBART01G15420, OBART01G15430, OBART01G15440, OBART01G15460, OBART01G15530, OBART01G15540, OBART01G15550, OBART01G15620, OBART01G15630, OBART01G15770, OBART01G15790, OBART01G15820, OBART01G15860, OBART01G15920, OBART01G15950, OBART01G15970, OBART01G15990, OBART01G16040, OBART01G16070, OBART01G16110,
OBART01G16120, OBART01G16250, OBART01G16270, OBART01G16310, OBART01G16330, OBART01G16350, OBART01G16360, OBART01G16380, OBART01G16390, OBART01G16440, OBART01G16480, OBART01G16530, OBART01G16560, OBART01G16630, OBART01G16650, OBART01G16680, OBART01G16690, OBART01G16700, OBART01G16770, OBART01G16820, OBART01G16850, OBART01G16930, OBART01G16970, OBART01G16990, OBART01G17080,
OBART01G17100, OBART01G17160, OBART01G17180, OBART01G17190, OBART01G17200, OBART01G17210, OBART01G17270, OBART01G17290, OBART01G17300, OBART01G17330, OBART01G17400, OBART01G17410, OBART01G17420, OBART01G17440, OBART01G17470, OBART01G17490, OBART01G17510, OBART01G17540, OBART01G17550, OBART01G17560, OBART01G17570, OBART01G17580, OBART01G17590, OBART01G17620, OBART01G17630,
OBART01G17650, OBART01G17680, OBART01G17690, OBART01G17700, OBART01G17750, OBART01G17760, OBART01G17790, OBART01G17840, OBART01G17870, OBART01G17880, OBART01G17890, OBART01G17900, OBART01G17910, OBART01G17960, OBART01G17980, OBART01G18000, OBART01G18030, OBART01G18040, OBART01G18060, OBART01G18070, OBART01G18090, OBART01G18140, OBART01G18150, OBART01G18160, OBART01G18200,
OBART01G18220, OBART01G18230, OBART01G18250, OBART01G18280, OBART01G18330, OBART01G18340, OBART01G18390, OBART01G18410, OBART01G18480, OBART01G18520, OBART01G18530, OBART01G18540, OBART01G18560, OBART01G18570, OBART01G18580, OBART01G18650, OBART01G18660, OBART01G18720, OBART01G18740, OBART01G18750, OBART01G18800, OBART01G18840, OBART01G18940, OBART01G18950, OBART01G18960,
OBART01G18970, OBART01G18980, OBART01G19040, OBART01G19090, OBART01G19140, OBART01G19150, OBART01G19160, OBART01G19260, OBART01G19360, OBART01G19380, OBART01G19430, OBART01G19470, OBART01G19480, OBART01G19490, OBART01G19520, OBART01G19570, OBART01G19590, OBART01G19610, OBART01G19660, OBART01G19670, OBART01G19680, OBART01G19720, OBART01G19850, OBART01G19860, OBART01G19880,
OBART01G19890, OBART01G19940, OBART01G19960, OBART01G20020, OBART01G20040, OBART01G20060, OBART01G20120, OBART01G20130, OBART01G20150, OBART01G20190, OBART01G20200, OBART01G20270, OBART01G20290, OBART01G20330, OBART01G20360, OBART01G20390, OBART01G20410, OBART01G20420, OBART01G20450, OBART01G20480, OBART01G20490, OBART01G20510, OBART01G20520, OBART01G20540, OBART01G20580,
OBART01G20600, OBART01G20610, OBART01G20640, OBART01G20660, OBART01G20750, OBART01G20760, OBART01G20770, OBART01G20780, OBART01G20800, OBART01G20840, OBART01G20860, OBART01G20890, OBART01G20900, OBART01G20910, OBART01G20930, OBART01G20950, OBART01G20960, OBART01G20970, OBART01G21000, OBART01G21010, OBART01G21060, OBART01G21080, OBART01G21120, OBART01G21150, OBART01G21170,
OBART01G21200, OBART01G21230, OBART01G21240, OBART01G21250, OBART01G21260, OBART01G21290, OBART01G21330, OBART01G21340, OBART01G21360, OBART01G21390, OBART01G21420, OBART01G21450, OBART01G21490, OBART01G21500, OBART01G21520, OBART01G21570, OBART01G21610, OBART01G21630, OBART01G21660, OBART01G21700, OBART01G21710, OBART01G21810, OBART01G21890, OBART01G21910, OBART01G21920,
OBART01G21980, OBART01G22010, OBART01G22020, OBART01G22060, OBART01G22090, OBART01G22100, OBART01G22180, OBART01G22220, OBART01G22240, OBART01G22260, OBART01G22410, OBART01G22420, OBART01G22450, OBART01G22480, OBART01G22520, OBART01G22530, OBART01G22550, OBART01G22610, OBART01G22640, OBART01G22650, OBART01G22670, OBART01G22730, OBART01G22740, OBART01G22750, OBART01G22790,
OBART01G22800, OBART01G22840, OBART01G22920, OBART01G22940, OBART01G22970, OBART01G22980, OBART01G23050, OBART01G23080, OBART01G23090, OBART01G23110, OBART01G23120, OBART01G23160, OBART01G23190, OBART01G23230, OBART01G23240, OBART01G23280, OBART01G23300, OBART01G23380, OBART01G23400, OBART01G23440, OBART01G23470, OBART01G23480, OBART01G23490, OBART01G23520, OBART01G23550,
OBART01G23620, OBART01G23810, OBART01G23830, OBART01G23920, OBART01G23980, OBART01G24010, OBART01G24020, OBART01G24060, OBART01G24070, OBART01G24080, OBART01G24090, OBART01G24110, OBART01G24120, OBART01G24130, OBART01G24150, OBART01G24170, OBART01G24210, OBART01G24260, OBART01G24280, OBART01G24380, OBART01G24400, OBART01G24570, OBART01G24600, OBART01G24640, OBART01G24650,
OBART01G24690, OBART01G24700, OBART01G24770, OBART01G24780, OBART01G24790, OBART01G24800, OBART01G24810, OBART01G24830, OBART01G24840, OBART01G24860, OBART01G24890, OBART01G24920, OBART01G24930, OBART01G24950, OBART01G24970, OBART01G24980, OBART01G24990, OBART01G25020, OBART01G25030, OBART01G25070, OBART01G25100, OBART01G25130, OBART01G25190, OBART01G25220, OBART01G25260,
OBART01G25280, OBART01G25310, OBART01G25370, OBART01G25420, OBART01G25440, OBART01G25450, OBART01G25460, OBART01G25470, OBART01G25540, OBART01G25550, OBART01G25560, OBART01G25570, OBART01G25600, OBART01G25610, OBART01G25660, OBART01G25670, OBART01G25700, OBART01G25710, OBART01G25770, OBART01G25800, OBART01G25840, OBART01G25850, OBART01G25880, OBART01G25920, OBART01G25940,
OBART01G25970, OBART01G25990, OBART01G26000, OBART01G26020, OBART01G26040, OBART01G26080, OBART01G26090, OBART01G26100, OBART01G26130, OBART01G26210, OBART01G26220, OBART01G26250, OBART01G26340, OBART01G26350, OBART01G26370, OBART01G26380, OBART01G26420, OBART01G26450, OBART01G26480, OBART01G26530, OBART01G26550, OBART01G26620, OBART01G26690, OBART01G26700, OBART01G26710

Regulon: OBART11G10210 targets
